MapMan bin: Protein biosynthesis > ribosome biogenesis > small ribosomal subunit (SSU) > SSU proteome > component RPS7
Species: Trifolium pratense
Database: MapMan bin assignment (PLAZA 5.0)
Identifier: 17.1.3.1.8
Parent bin: Protein biosynthesis > ribosome biogenesis > small ribosomal subunit (SSU) > SSU proteome

Genes assigned to this bin (3):
- TPR.G21633
- TPR.G37886
- TPR.G9004
